Fatty acids biosynthesis in Streptococcus mutans GS-5

Genome GCF_000271865.1 (Bacilli); 12 of 15 orthologous groups present.

- AccA, Acetyl-CoA carboxylase alpha subunit (COG0825; EC 6.4.1.2): SMUGS5_RS07820 (WP_002262542.1, 256 aa)
  hydrogencarbonate + acetyl-CoA + ATP = malonyl-CoA + ADP + phosphate + H(+)
- AccB, Biotin carboxyl carrier protein (COG0511): SMUGS5_RS04575 (WP_002265080.1, 130 aa), SMUGS5_RS07840 (WP_002262538.1, 162 aa)
- AccC, Biotin carboxylase (COG0439; EC 6.3.4.14): SMUGS5_RS00300 (WP_014834775.1, 393 aa), SMUGS5_RS05970 (WP_002263541.1, 392 aa), SMUGS5_RS07830 (WP_002271042.1, 456 aa)
  N(6)-biotinyl-L-lysyl-[protein] + hydrogencarbonate + ATP = N(6)-carboxybiotinyl-L-lysyl-[protein] + ADP + phosphate + H(+)
- AccD, Acetyl-CoA carboxylase beta subunit (COG0777; EC 6.4.1.2): SMUGS5_RS07825 (WP_002262541.1, 288 aa)
  hydrogencarbonate + acetyl-CoA + ATP = malonyl-CoA + ADP + phosphate + H(+)
- FabD, Malonyl CoA-acyl carrier protein transacylase (COG0331; EC 2.3.1.39): SMUGS5_RS06030 (WP_002282883.1, 312 aa), SMUGS5_RS07855 (WP_002268090.1, 306 aa)
  holo-[ACP] + malonyl-CoA = malonyl-[ACP] + CoA
- FabH, 3-oxoacyl-[acyl-carrier-protein] synthase III (COG0332; EC 2.3.1.41;EC 2.3.1.180): SMUGS5_RS07870 (WP_002266866.1, 325 aa)
  a fatty acyl-[ACP] + malonyl-[ACP] + H(+) = a 3-oxoacyl-[ACP] + holo-[ACP] + CO2; malonyl-[ACP] + acetyl-CoA + H(+) = 3-oxobutanoyl-[ACP] + CO2 + CoA
- FabG, 3-oxoacyl-[acyl-carrier-protein] reductase (COG1028; EC 1.1.1.100): SMUGS5_RS01335 (WP_002262910.1, 266 aa), SMUGS5_RS01655 (WP_002262475.1, 236 aa), SMUGS5_RS05975 (WP_002263540.1, 254 aa), SMUGS5_RS07850 (WP_014835023.1, 244 aa)
  a (3R)-hydroxyacyl-[ACP] + NADP(+) = a 3-oxoacyl-[ACP] + NADPH + H(+)
- FabA, 3-hydroxymyristoyl/3-hydroxydecanoyl-[acyl carrier protein] dehydratase (COG0764; EC 4.2.1.59): SMUGS5_RS07835 (WP_002262539.1, 140 aa)
  a (3R)-hydroxyacyl-[ACP] = a (2E)-enoyl-[ACP] + H2O
- FabB, 3-oxoacyl-[acyl-carrier-protein] synthase (COG0304; EC 2.3.1.41): SMUGS5_RS07845 (WP_002262537.1, 410 aa)
  a fatty acyl-[ACP] + malonyl-[ACP] + H(+) = a 3-oxoacyl-[ACP] + holo-[ACP] + CO2
- CaiD, Enoyl-CoA hydratase/carnithine racemase (COG1024; EC 4.2.1.17;EC 4.2.1.149): SMUGS5_RS07880 (WP_002262530.1, 263 aa)
  (1) a 4-saturated-(3S)-3-hydroxyacyl-CoA = a (3E)-enoyl-CoA + H2O. (2) a (3S)-3-hydroxyacyl-CoA = a (2E)-enoyl-CoA + H2O; (R)-carnitinyl-CoA = crotonobetainyl-CoA + H2O
- CaiA, Acyl-CoA dehydrogenase (COG1960; EC 1.3.99.-): SMUGS5_RS04325 (WP_002262827.1, 355 aa)
- AcpP, Acyl carrier protein (COG0236): SMUGS5_RS00215 (WP_002263135.1, 82 aa), SMUGS5_RS06065 (WP_011074616.1, 1104 aa), SMUGS5_RS07615 (WP_002262584.1, 79 aa), SMUGS5_RS07865 (WP_002262533.1, 74 aa)
Not found in this genome: FabI (COG0623), PaaJ (COG0183), FadB (COG1250)
